Threonine biosynthesis in Candidatus Hamiltonella defensa Bemisia tabaci MEAM1

Genome GCF_002285855.1 (Gammaproteobacteria); 2 of 3 orthologous groups present.

- ThrB, Homoserine kinase (COG0083; EC 2.7.1.39): BA171_RS05920 (WP_016857664.1, 309 aa)
  L-homoserine + ATP = O-phospho-L-homoserine + ADP + H(+)
- ThrC, Threonine synthase (COG0498; EC 4.2.3.1): BA171_RS05925 (WP_016857665.1, 431 aa)
  O-phospho-L-homoserine + H2O = L-threonine + phosphate
Not found in this genome: SrkA (COG2334)
